Organism: Magnolia biondii
Source: MapMan bin assignment (PLAZA 5.0)

Genes assigned to this bin (1):
- MBI04_g07630_MAGBIO

MapMan bin: RNA biosynthesis > transcriptional regulation > Homeobox  transcription factor superfamily > transcription factor (PINTOX)
Identifier: 15.5.3.10
Parent bin: RNA biosynthesis > transcriptional regulation > Homeobox  transcription factor superfamily
